Zymoseptoria_brevis_gca_000966595.ASM96659v1-M-810.5470989025156 (icakin/zt-temperature-prothioconazole): Valine, leucine and isoleucine biosynthesis
Organism: Zymoseptoria brevis
6 reactions and 7 genes.
The model file names no subsystems; reactions are grouped by the subsystem or pathway that their identifiers have in BiGG, VMH, KEGG or MetaCyc, so a group may be only a fragment of its pathway.

reaction | equation | compartment | EC | gene rule | PMID
UF00270_C: (2R,3S)-3-isopropylmalate:NAD+ oxidoreductase (1.1.1.85) | 3-carboxy-2-hydroxy-4-methylpentanoate + NAD(1-) -> 3-carboxy-4-methyl-2-oxopentanoate + H+ + NADH(2-) | cytosol | 1.1.1.85 | KJX99798 or KJY01097 | -
UF00866_M: pyruvate:2-oxobutanoate acetaldehydetransferase (decarboxylating) (2.2.1.6) | 2-oxobutanoate + H+ + pyruvate -> (S)-2-acetyl-2-hydroxybutanoate + carbon dioxide | mitochondrion | 2.2.1.6 | KJX94481 | -
UF01066_C: acetyl-CoA:3-methyl-2-oxobutanoate C-acetyltransferase (thioester-hydrolysing. carboxymethyl-forming);3-Carboxy-3-hydroxy-4-methylpentanoate 3-methyl-2-oxobutanoate-lyase (CoA-acetylating) (2.3.3.13) | 3-methyl-2-oxobutanoate + acetyl-CoA(4-) + water -> 3-carboxy-3-hydroxy-4-methylpentanoate + coenzyme A(4-) | cytosol | 2.3.3.13 | KJY01065 | -
UF02097_C: 2-Isopropylmalate hydro-lyase (4.2.1.33) | 3-carboxy-3-hydroxy-4-methylpentanoate <-> 2-isopropylmaleate(2-) + water + H+ | cytosol | 4.2.1.33 | KJX99456 | -
UF02115_M: (R)-2.3-Dihydroxy-3-methylbutanoate hydro-lyase (4.2.1.9) | (R)-2,3-dihydroxy-3-methylbutanoate -> 3-methyl-2-oxobutanoate + water | mitochondrion | 4.2.1.9 | KJX92094 or KJX92362 | -
UF02116_M: (R)-2.3-Dihydroxy-3-methylpentanoate hydro-lyase (4.2.1.9) | (2R,3R)-2,3-dihydroxy-3-methylpentanoate -> (S)-3-methyl-2-oxopentanoate + water | mitochondrion | 4.2.1.9 | KJX92094 or KJX92362 | -

Genes: KJX99798, KJY01097, KJX94481, KJY01065, KJX99456, KJX92094, KJX92362